A KEGG organism pathway
Organism: Puntigrus tetrazona (Sumatra barb) (Eukaryotes > Animals > Fishes > Cypriniformes)
The steps and any description are KEGG's general ones. This genome's genes are matched to them by orthology.

## Reactions
* L-Cysteine => 3-Sulfino-L-alanine. L-Cysteine + Oxygen <=> 3-Sulfino-L-alanine (R00893, EC 1.13.11.20). Catalysed by cysteine dioxygenase: cdo1 (122350697).
* L-Cysteate => Taurine. L-Cysteate <=> Taurine + CO2 (R01682, EC 4.1.1.15, 4.1.1.29). Catalysed by glutamate decarboxylase: gad2 (122330074), gad1a (122332331), gad3 (122355751), gad1b (122346911); sulfinoalanine decarboxylase / aspartate 1-decarboxylase: csad (122328713).
* Taurine => 5-L-Glutamyl-taurine. (5-L-Glutamyl)-peptide + Taurine <=> Peptide + 5-L-Glutamyl-taurine (R01687, EC 2.3.2.2). Catalysed by gamma-glutamyltranspeptidase / glutathione hydrolase: 122328402, 122344710; gamma-glutamyltranspeptidase / glutathione hydrolase / leukotriene-C4 hydrolase: 122349510, ggt5a (122350552), ggt1a (122350993), 122359083, ggt5b (122352878), ggt1b (122353020).
* 3-Sulfino-L-alanine => Hypotaurine. 3-Sulfino-L-alanine <=> Hypotaurine + CO2 (R02466, EC 4.1.1.15, 4.1.1.29). Catalysed by glutamate decarboxylase: gad2, gad1a, gad3, gad1b; sulfinoalanine decarboxylase / aspartate 1-decarboxylase: csad.
* Hypotaurine => Taurine. Hypotaurine + NADPH + H+ + Oxygen <=> Taurine + NADP+ + H2O (R12959, EC 1.8.1.-). Catalysed by dimethylaniline monooxygenase (N-oxide forming) / hypotaurine monooxygenase: 122324856, 122325253, 122325254, 122325256, fmo5 (122325271), 122325272, 122325274, 122325275.
* Cysteamine => Hypotaurine. Cysteamine + Oxygen <=> Hypotaurine (R02467, EC 1.13.11.19). Catalysed by cysteamine dioxygenase: adoa (122355099), adob (122362053).

## Compounds on the reference map, across all species
Pyruvate; Acetyl-CoA; L-Glutamate; 2-Oxoglutarate; Acetate; L-Alanine; Acetaldehyde; Sulfite; L-Cysteine; Acetyl phosphate; Taurine; L-Cysteate; Hypotaurine; Sulfoacetaldehyde; 3-Sulfino-L-alanine; Cysteamine; Taurocyamine; N-Phosphotaurocyamine; Taurocholate; 2-Hydroxyethanesulfonate; 5-L-Glutamyl-taurine; Aminoacetaldehyde; Sulfoacetate; Sulfoacetyl-CoA

The pathway described above: Taurine and hypotaurine metabolism - Puntigrus tetrazona (Sumatra barb)
KEGG pathway ptet00430
Class: Metabolism > Metabolism of other amino acids

## Related pathways
* Cysteine and methionine metabolism; Glutathione metabolism; Pyruvate metabolism; Sulfur metabolism
